A KEGG organism pathway
Organism: Centruroides sculpturatus (bark scorpion) (Eukaryotes > Animals > other Arthropods > Chelicerates)
Genes are placed on KEGG's reference pathway by orthology. The organism may not use every step.

Reactions:
  Retinal => Retinoate. Retinal + NAD+ + H2O <=> Retinoate + NADH + H+ (R02123, EC 1.2.1.36). Catalysed by retinal dehydrogenase: 111631690, 111632445, 111639634.
  Retinoate => all-trans-18-Hydroxyretinoic acid. Retinoate + [Reduced NADPH---hemoprotein reductase] + Oxygen <=> all-trans-18-Hydroxyretinoic acid + [Oxidized NADPH---hemoprotein reductase] + H2O (R08390, EC 1.14.14.1). Catalysed by cytochrome P450 family 3 subfamily A: 111625342.
  Retinoate => all-trans-5,6-Epoxyretinoic acid. Retinoate + NADPH + H+ + Oxygen <=> all-trans-5,6-Epoxyretinoic acid + NADP+ + H2O (R08391, EC 1.14.14.1). Catalysed by cytochrome P450 family 3 subfamily A: 111625342.
  Retinoate => all-trans-4-Hydroxyretinoic acid. Retinoate + [Reduced NADPH---hemoprotein reductase] + Oxygen <=> all-trans-4-Hydroxyretinoic acid + [Oxidized NADPH---hemoprotein reductase] + H2O (R08392, EC 1.14.14.1). Catalysed by cytochrome P450 family 3 subfamily A: 111625342.
  11-cis-Retinol => 11-cis-Retinyl palmitate. Palmitoyl-CoA + 11-cis-Retinol <=> CoA + 11-cis-Retinyl palmitate (R08381, EC 2.3.1.76). Catalysed by diacylglycerol O-acyltransferase 1: 111631623, 111639054.
  9-cis-Retinal => 9-cis-Retinoic acid. 9-cis-Retinal + NAD+ + H2O <=> 9-cis-Retinoic acid + NADH + H+ (R08385, EC 1.2.1.36). Catalysed by retinal dehydrogenase: 111631690, 111632445, 111639634.
  9-cis-Retinol <=> 9-cis-Retinal. 9-cis-Retinol + NADP+ <=> 9-cis-Retinal + NADPH + H+ (R08383, EC 1.1.1.-). Catalysed by dehydrogenase/reductase SDR family member 4: 111639337; retinol dehydrogenase 12: 111627401, 111629975.
  Retinol <=> Retinal. Retinol + NAD+ <=> Retinal + NADH + H+ (R02124, EC 1.1.1.1, 1.1.1.105). Catalysed by S-(hydroxymethyl)glutathione dehydrogenase / alcohol dehydrogenase: Fdh (111623927), 111635535, 111638410, Ufm1 (111639752); all-trans-retinol dehydrogenase (NAD+): 111624556, 111624557, 111631647, 111631654, 111631655, 111640586, 111640588.
  Retinol => Retinyl ester. Acyl-CoA + Retinol <=> CoA + Retinyl ester (R02366, EC 2.3.1.76). Catalysed by diacylglycerol O-acyltransferase 1: 111631623, 111639054.
  Retinol <=> Retinyl palmitate. Palmitoyl-CoA + Retinol <=> CoA + Retinyl palmitate (R02367, EC 2.3.1.76). Catalysed by diacylglycerol O-acyltransferase 1: 111631623, 111639054.
  Retinol <=> Retinal. Retinol + NADP+ <=> Retinal + NADPH + H+ (R08379, EC 1.1.1.300). Catalysed by dehydrogenase/reductase SDR family member 4: 111639337; retinol dehydrogenase 12: 111627401, 111629975.

Name of this pathway: Retinol metabolism - Centruroides sculpturatus (bark scorpion)
KEGG pathway cscu00830
Class: Metabolism > Metabolism of cofactors and vitamins
